Organism: Tenebrio molitor. Proteins placed by automatic annotation (unreviewed entries).

Sub-pathway: 7,8-dihydroneopterin triphosphate from GTP
Step 1 of 1: GTP cyclohydrolase I (EC 3.5.4.16). Genes: GEV33_010377 (A0A8J6HD12)
  GTP + H2O = 7,8-dihydroneopterin 3'-triphosphate + formate + H(+) [RHEA:17473]

Pathway: 7,8-dihydroneopterin triphosphate biosynthesis (cofactor biosynthesis) in Tenebrio molitor.
